Methionine biosynthesis in Natronomonas pharaonis DSM 2160

Genome GCF_000026045.1 (Euryarchaeota); 6 of 10 orthologous groups present.

- ThrA, Homoserine dehydrogenase (COG0460; EC 1.1.1.3): NP_RS00760 (WP_011321880.1, 315 aa)
  (1) L-homoserine + NAD(+) = L-aspartate 4-semialdehyde + NADH + H(+). (2) L-homoserine + NADP(+) = L-aspartate 4-semialdehyde + NADPH + H(+)
- MetC, Cystathionine gamma-synthase (COG0626; EC 2.5.1.48): NP_RS11690 (WP_011324077.1, 399 aa)
  O-succinyl-L-homoserine + L-cysteine = L,L-cystathionine + succinate + H(+)
- MET2, Homoserine O-acetyltransferase (COG2021; EC 2.3.1.31): NP_RS00710 (WP_011321871.1, 401 aa)
  L-homoserine + acetyl-CoA = O-acetyl-L-homoserine + CoA
- MET17, O-acetylhomoserine sulfhydrylase (COG2873; EC 2.5.1.49): NP_RS00705 (WP_011321870.1, 427 aa), NP_RS00715 (WP_049939390.1, 427 aa)
  O-acetyl-L-homoserine + methanethiol = L-methionine + acetate + H(+)
- MetE, Methionine synthase II (cobalamin-independent) (COG0620; EC 2.1.1.14): NP_RS09065 (WP_011323544.1, 356 aa), NP_RS09070 (WP_011323545.1, 327 aa)
  5-methyltetrahydropteroyltri-L-glutamate + L-homocysteine = tetrahydropteroyltri-L-glutamate + L-methionine
- MetK2, Archaeal S-adenosylmethionine synthetase (COG1812; EC 2.5.1.6): NP_RS07660 (WP_011323263.1, 401 aa)
  L-methionine + ATP + H2O = S-adenosyl-L-methionine + phosphate + diphosphate
Not found in this genome: MetA (COG1897), MetH1 (COG0646), MetH2 (COG1410), MetK (COG0192)
